Organism: Bartonella fuyuanensis. Proteins placed by automatic annotation (unreviewed entries).

Sub-pathway: glutathione from L-cysteine and L-glutamate
Step 2 of 2: glutathione synthase (EC 6.3.2.3). Genes: gshB (GGR08_000830, A0A840DU77)
  gamma-L-glutamyl-L-cysteine + glycine + ATP = glutathione + ADP + phosphate + H(+) [RHEA:13557]

Pathway: glutathione biosynthesis (sulfur metabolism) in Bartonella fuyuanensis.
